# Pentose phosphate pathway - Escherichia sp. E4742
KEGG pathway esz00030
Organism: Escherichia sp. E4742 (Prokaryotes > Bacteria > Enterobacteria > Escherichia)
The steps and any description are KEGG's general ones. This genome's genes are matched to them by orthology.
Class: Metabolism > Carbohydrate metabolism

The pentose phosphate pathway is a process of glucose turnover that produces NADPH as reducing equivalents and pentoses as essential parts of nucleotides. There are two different phases in the pathway. One is irreversible oxidative phase in which glucose-6P is converted to ribulose-5P by oxidative decarboxylation, and NADPH is generated. The other is reversible non-oxidative phase in which phosphorylated sugars are interconverted to generate xylulose-5P, ribulose-5P, and ribose-5P. Phosphoribosyl pyrophosphate (PRPP) formed from ribose-5P is an activated compound used in the biosynthesis of histidine and purine/pyrimidine nucleotides. This pathway map also shows the Entner-Doudoroff pathway where 6-P-gluconate is dehydrated and then cleaved into pyruvate and glyceraldehyde-3P.

Pentose phosphate pathway, non-oxidative phase, fructose-6P => ribose-5P (module M00007, complete in this genome):
1. D-Fructose 6-phosphate + D-Glyceraldehyde 3-phosphate <=> D-Erythrose 4-phosphate + D-Xylulose 5-phosphate (R01067, EC 2.2.1.1). Catalysed by transketolase: tkt (FEM44_02335), tkt (FEM44_04580).
2. D-Erythrose 4-phosphate + D-Fructose 6-phosphate <=> Sedoheptulose 7-phosphate + D-Glyceraldehyde 3-phosphate. Sedoheptulose 7-phosphate + D-Glyceraldehyde 3-phosphate <=> D-Erythrose 4-phosphate + D-Fructose 6-phosphate (R08575, EC 2.2.1.2). Catalysed by transaldolase: tal (FEM44_02330), tal (FEM44_14560).
3. Sedoheptulose 7-phosphate + D-Glyceraldehyde 3-phosphate <=> D-Ribose 5-phosphate + D-Xylulose 5-phosphate (R01641, EC 2.2.1.1). Catalysed by transketolase: tkt.
4. D-Xylulose 5-phosphate <=> D-Ribulose 5-phosphate. D-Ribulose 5-phosphate <=> D-Xylulose 5-phosphate (R01529, EC 5.1.3.1). Catalysed by ribulose-phosphate 3-epimerase: FEM44_07880.
5. D-Ribulose 5-phosphate <=> D-Ribose 5-phosphate. D-Ribose 5-phosphate <=> D-Ribulose 5-phosphate (R01056, EC 5.3.1.6). Catalysed by ribose 5-phosphate isomerase A: rpiA (FEM44_04445).

Entner-Doudoroff pathway, glucose-6P => glyceraldehyde-3P + pyruvate (module M00008, complete in this genome):
1. beta-D-Glucose 6-phosphate => D-Glucono-1,5-lactone 6-phosphate. beta-D-Glucose 6-phosphate + NADP+ <=> D-Glucono-1,5-lactone 6-phosphate + NADPH + H+ (R02736, EC 1.1.1.363, 1.1.1.49). Catalysed by glucose-6-phosphate 1-dehydrogenase: zwf (FEM44_24165).
2. D-Glucono-1,5-lactone 6-phosphate => 6-Phospho-D-gluconate. D-Glucono-1,5-lactone 6-phosphate + H2O <=> 6-Phospho-D-gluconate (R02035, EC 3.1.1.31). Catalysed by 6-phosphogluconolactonase: FEM44_18340.
3. 6-Phospho-D-gluconate => 2-Dehydro-3-deoxy-6-phospho-D-gluconate. 6-Phospho-D-gluconate <=> 2-Dehydro-3-deoxy-6-phospho-D-gluconate + H2O (R02036, EC 4.2.1.12). Catalysed by phosphogluconate dehydratase: edd (FEM44_24160).
4. 2-Dehydro-3-deoxy-6-phospho-D-gluconate <=> D-Glyceraldehyde 3-phosphate + Pyruvate (R05605, EC 4.1.2.14). Catalysed by 2-dehydro-3-deoxyphosphogluconate aldolase / (4S)-4-hydroxy-2-oxoglutarate aldolase: FEM44_24155.

Pentose phosphate pathway (Pentose phosphate cycle) (module M00004, partly present):
1. beta-D-Glucose 6-phosphate => D-Glucono-1,5-lactone 6-phosphate. Reaction R02736 (zwf), as in step 1 of module M00008. Alternatively: beta-D-Glucose 6-phosphate + NAD+ <=> D-Glucono-1,5-lactone 6-phosphate + NADH + H+ (R10907, EC 1.1.1.363). Catalysed by glucose-6-phosphate 1-dehydrogenase: zwf.
2. D-Glucono-1,5-lactone 6-phosphate => 6-Phospho-D-gluconate. Reaction R02035 (FEM44_18340), as in step 2 of module M00008.
3. 6-Phospho-D-gluconate => D-Ribulose 5-phosphate. Reaction R01528 or R10221. No gene is listed for this step.
4. D-Ribulose 5-phosphate <=> D-Xylulose 5-phosphate. Reaction R01529 (FEM44_07880), as in step 4 of module M00007.
5. From the product of step 3: D-Ribulose 5-phosphate <=> D-Ribose 5-phosphate. Reaction R01056 (rpiA), as in step 5 of module M00007.
6. D-Ribose 5-phosphate + D-Xylulose 5-phosphate <=> Sedoheptulose 7-phosphate + D-Glyceraldehyde 3-phosphate. Reaction R01641 (tkt), as in step 3 of module M00007.
7. Sedoheptulose 7-phosphate + D-Glyceraldehyde 3-phosphate <=> D-Erythrose 4-phosphate + D-Fructose 6-phosphate. Reaction R08575 (tal), as in step 2 of module M00007.
8. D-Erythrose 4-phosphate + D-Xylulose 5-phosphate <=> D-Fructose 6-phosphate + D-Glyceraldehyde 3-phosphate. Reaction R01067 (tkt), as in step 1 of module M00007.
9. D-Fructose 6-phosphate <=> alpha-D-Glucose 6-phosphate. alpha-D-Glucose 6-phosphate <=> D-Fructose 6-phosphate (R13199, EC 5.3.1.9). Catalysed by glucose-6-phosphate isomerase: FEM44_12005.
10. alpha-D-Glucose 6-phosphate <=> beta-D-Glucose 6-phosphate (R02739, EC 5.3.1.9). Catalysed by glucose-6-phosphate isomerase: FEM44_12005.

Formaldehyde assimilation, ribulose monophosphate pathway (module M00345, partly present):
1. D-Ribulose 5-phosphate + Formaldehyde <=> D-arabino-Hex-3-ulose 6-phosphate. Reaction R05338. No gene is listed for this step.
2. D-arabino-Hex-3-ulose 6-phosphate <=> D-Fructose 6-phosphate. Reaction R05339. No gene is listed for this step.
3. D-Fructose 6-phosphate => D-Fructose 1,6-bisphosphate. ATP + D-Fructose 6-phosphate <=> ADP + D-Fructose 1,6-bisphosphate (R00756, EC 2.7.1.11). Catalysed by 6-phosphofructokinase 1: pfkA (FEM44_11250); 6-phosphofructokinase 2: pfkB (FEM44_23550).
4. D-Fructose 1,6-bisphosphate <=> D-Glyceraldehyde 3-phosphate. D-Fructose 1,6-bisphosphate <=> Glycerone phosphate + D-Glyceraldehyde 3-phosphate (R01068, EC 4.1.2.13). Catalysed by fructose-bisphosphate aldolase, class II: fbaA (FEM44_04500), FEM44_12310; fructose-bisphosphate aldolase, class I: fbaB (FEM44_00700).

Further reactions:
* D-Ribose 5-phosphate <=> 5-Phospho-alpha-D-ribose 1-diphosphate. ATP + D-Ribose 5-phosphate <=> AMP + 5-Phospho-alpha-D-ribose 1-diphosphate (R01049, EC 2.7.6.1). Catalysed by ribose-phosphate pyrophosphokinase: FEM44_21030.
* 2-Dehydro-3-deoxy-D-gluconate => 2-Dehydro-3-deoxy-6-phospho-D-gluconate. ATP + 2-Dehydro-3-deoxy-D-gluconate <=> ADP + 2-Dehydro-3-deoxy-6-phospho-D-gluconate (R01541, EC 2.7.1.45). Catalysed by 2-dehydro-3-deoxygluconokinase: FEM44_08750.
* D-Fructose 1,6-bisphosphate => D-Fructose 6-phosphate. D-Fructose 1,6-bisphosphate + H2O <=> D-Fructose 6-phosphate + Orthophosphate (R00762, EC 3.1.3.11). Catalysed by fructose-1,6-bisphosphatase II: FEM44_04550, glpX (FEM44_11295); fructose-1,6-bisphosphatase I: FEM44_13860.
* alpha-D-Glucose 6-phosphate <=> beta-D-Fructose 6-phosphate (R02740, EC 5.3.1.9). Catalysed by glucose-6-phosphate isomerase: FEM44_12005.
* D-Gluconic acid => 6-Phospho-D-gluconate. ATP + D-Gluconic acid <=> ADP + 6-Phospho-D-gluconate (R01737, EC 2.7.1.12). Catalysed by gluconokinase: gntK (FEM44_08150).
* D-Gluconic acid <=> 2-Keto-D-gluconic acid. D-Gluconic acid + NADP+ <=> 2-Keto-D-gluconic acid + NADPH + H+ (R01739, EC 1.1.1.215). Catalysed by glyoxylate/hydroxypyruvate/2-ketogluconate reductase: ghrB (FEM44_08945).
* D-Ribose <=> D-Ribose 5-phosphate. ATP + D-Ribose <=> ADP + D-Ribose 5-phosphate (R01051, EC 2.7.1.15). Catalysed by ribokinase: rbsK (FEM44_09915).
* alpha-D-Ribose 1-phosphate <=> D-Ribose 5-phosphate (R01057, EC 5.4.2.2, 5.4.2.7). Catalysed by phosphoglucomutase: FEM44_17850; phosphopentomutase: FEM44_07850, deoB (FEM44_14420).
* 2-Deoxy-D-ribose 1-phosphate <=> 2-Deoxy-D-ribose 5-phosphate (R02749, EC 5.4.2.7). Catalysed by phosphopentomutase: FEM44_07850, deoB.
* 2-Deoxy-D-ribose 5-phosphate <=> D-Glyceraldehyde 3-phosphate. 2-Deoxy-D-ribose 5-phosphate <=> D-Glyceraldehyde 3-phosphate + Acetaldehyde (R01066, EC 4.1.2.4). Catalysed by deoxyribose-phosphate aldolase: deoC (FEM44_14410).
* Deoxyribose <=> 2-Deoxy-D-ribose 5-phosphate. 2-Deoxy-D-ribose 5-phosphate + ADP <=> Deoxyribose + ATP (R02750, EC 2.7.1.15). Catalysed by ribokinase: rbsK.
* D-Glucose => D-Glucono-1,5-lactone. D-Glucose + Ubiquinone <=> D-Glucono-1,5-lactone + Ubiquinol (R06620, EC 1.1.5.2). Catalysed by quinoprotein glucose dehydrogenase: FEM44_15100.

Compounds on the reference map, across all species:
Pyruvate; D-Glucose; D-Fructose 6-phosphate; D-Ribose 5-phosphate; D-Glyceraldehyde 3-phosphate; 5-Phospho-alpha-D-ribose 1-diphosphate; D-Ribose; 3-Phospho-D-glycerate; D-Glucono-1,5-lactone; D-Ribulose 5-phosphate; 2-Dehydro-3-deoxy-D-gluconate; beta-D-Glucose; D-Xylulose 5-phosphate; D-Gluconic acid; D-Glycerate; D-Erythrose 4-phosphate; 6-Phospho-D-gluconate; D-Fructose 1,6-bisphosphate; D-Glyceraldehyde; alpha-D-Ribose 1-phosphate; 2-Phospho-D-glycerate; alpha-D-Glucose 6-phosphate; 2-Deoxy-D-ribose 1-phosphate; 2-Deoxy-D-ribose 5-phosphate; D-Ribose 1,5-bisphosphate; beta-D-Glucose 6-phosphate; D-Ribulose 1,5-bisphosphate; 6-Phospho-2-dehydro-D-gluconate; D-Glucono-1,5-lactone 6-phosphate; Deoxyribose; Sedoheptulose; 2-Amino-2-deoxy-D-gluconate; 2-Dehydro-3-deoxy-6-phospho-D-gluconate; Sedoheptulose 7-phosphate; D-arabino-Hex-3-ulose 6-phosphate; 2-Keto-D-gluconic acid; D-Glucosaminate-6-phosphate

Modules complete in this genome:
* Glucuronate degradation, glucuronate => pyruvate + glyceraldehyde-3P (M00061)
* PRPP biosynthesis, ribose-5P => PRPP (M00005)
* Pentose phosphate pathway, non-oxidative phase, fructose-6P => ribose-5P (M00007)
* Entner-Doudoroff pathway, glucose-6P => glyceraldehyde-3P + pyruvate (M00008)
* Galacturonate degradation, bacteria, galacturonate => pyruvate + glyceraldehyde-3P (M00631)

Related pathways:
* Glycolysis / Gluconeogenesis; Pentose and glucuronate interconversions; Galactose metabolism; Purine metabolism; Pyrimidine metabolism; Histidine metabolism; Glyoxylate and dicarboxylate metabolism; Vitamin B6 metabolism
